A KEGG organism pathway
Organism: Vibrio campbellii ATCC BAA-1116 (Prokaryotes > Bacteria > other Gammaproteobacteria > Vibrio)
Genes are placed on KEGG's reference pathway by orthology. The organism may not use every step.

[Genes]
- VIBHAR_03279: hypothetical protein [K03767; EC 5.2.1.8]

The pathway described above: Viral life cycle - HIV-1 - Vibrio campbellii ATCC BAA-1116
KEGG pathway vha03250
Class: Genetic Information Processing > Information processing in viruses
